# Glycosaminoglycan biosynthesis - keratan sulfate - Pocillopora damicornis (lace coral)
KEGG pathway pdam00533
Organism: Pocillopora damicornis (lace coral) (Eukaryotes > Animals > other Eumetazoa > Cnidarians)
Genes are placed on KEGG's reference pathway by orthology. The organism may not use every step.
Class: Metabolism > Glycan biosynthesis and metabolism

Keratan sulfate (KS) is a glycosaminoglycan with the basic disaccharide unit of N-acetyllactosamine, Gal(b1-4)GlcNAc(b1-3), with sulfate esters at C-6 of GlcNAc and Gal residues. There are two types of KS distinguished by the protein linkage: type I for N-linked via the N-glycan core structure and type II for O-linked via the O-glycan core 2 structure.

Genes
- 113664178: alpha-(1,6)-fucosyltransferase-like [K00717; EC 2.4.1.68]
- 113665207: carbohydrate sulfotransferase 1-like [K09671; EC 2.8.2.-]
- 113669493: carbohydrate sulfotransferase 6-like [K09671; EC 2.8.2.-]
- 113664971: carbohydrate sulfotransferase 6-like [K09671; EC 2.8.2.-]
- 113672310: carbohydrate sulfotransferase 1-like [K09671; EC 2.8.2.-]
- 113673800: carbohydrate sulfotransferase 1-like [K01022; EC 2.8.2.21]
- 113682223: carbohydrate sulfotransferase 1-like [K01022; EC 2.8.2.21]
- 113682955: carbohydrate sulfotransferase 3-like [K01022; EC 2.8.2.21]
- 113676207: carbohydrate sulfotransferase 1-like [K01022; EC 2.8.2.21]
- 113677237: carbohydrate sulfotransferase 1-like [K01022; EC 2.8.2.21]
- 113675211: carbohydrate sulfotransferase 1-like [K01022; EC 2.8.2.21]
- 113665157: carbohydrate sulfotransferase 1-like [K01022; EC 2.8.2.21]
- 113674423: carbohydrate sulfotransferase 6-like [K01022; EC 2.8.2.21]
- 113669494: carbohydrate sulfotransferase 4-like [K04746; EC 2.8.2.-]
- 113673440: carbohydrate sulfotransferase 4-like [K04746; EC 2.8.2.-]
